Organism: Haemonchus placei. Proteins placed by automatic annotation (unreviewed entries).

Sub-pathway: 7,8-dihydroneopterin triphosphate from GTP
Step 1 of 1: GTP cyclohydrolase I (EC 3.5.4.16). Genes: HPLM_LOCUS2051 (A0A0N4VXN3)
  GTP + H2O = 7,8-dihydroneopterin 3'-triphosphate + formate + H(+) [RHEA:17473]

Pathway: 7,8-dihydroneopterin triphosphate biosynthesis (cofactor biosynthesis) in Haemonchus placei.
